# Toll-like receptor signaling pathway - Mycosarcoma maydis
KEGG pathway uma04620
Organism: Mycosarcoma maydis (Eukaryotes > Fungi > Basidiomycetes > Ustilaginomycetes)
The steps and any description are KEGG's general ones. This genome's genes are matched to them by orthology.
Only part of this genome's gene assignments is listed here.
Class: Organismal Systems > Immune system

[Genes]
UMAG_02331: MAP kinase [K04371; EC 2.7.11.24]
UMAG_03305: mitogen-activated serine/threonine-protein kinase [K04371; EC 2.7.11.24]
UMAG_00774: Rac1 GTP binding protein [K04392]
UMAG_02357: putative mitogen-activated protein kinase HOG1 [K04441; EC 2.7.11.24]
